L-valine degradation in Pseudomonas knackmussii B13

Class: Amino-acid degradation. Proteins placed by automatic annotation (unreviewed entries).

Member: 3-hydroxyisobutyrate dehydrogenase (EC 1.1.1.31). Genes: mmsb1 (PKB_2615, A0A024HHI5), mmsb3 (PKB_4189, A0A024HLL7)
  3-hydroxy-2-methylpropanoate + NAD(+) = 2-methyl-3-oxopropanoate + NADH + H(+) [RHEA:17681]
